Biotin biosynthesis in Candidatus Thioglobus autotrophicus

Genome GCF_001293165.1 (Gammaproteobacteria); 6 of 8 orthologous groups present.

- UbiE, Ubiquinone/menaquinone biosynthesis C-methylase UbiE/MenG (COG2226): SP60_RS02065 (WP_053951061.1, 246 aa), SP60_RS02970 (WP_053951215.1, 237 aa), SP60_RS03890 (WP_053951377.1, 246 aa), SP60_RS05710 (WP_053951709.1, 262 aa)
- BioF, 7-keto-8-aminopelargonate synthetase (COG0156; EC 2.3.1.47): SP60_RS01675 (WP_053950990.1, 369 aa)
- BioA, Adenosylmethionine-8-amino-7-oxononanoate aminotransferase (COG0161; EC 2.6.1.62): SP60_RS04800 (WP_053951540.1, 412 aa)
- BioD, Dethiobiotin synthetase (COG0132; EC 6.3.3.3): SP60_RS04065 (WP_053951409.1, 218 aa)
- BioB, Biotin synthase (COG0502; EC 2.8.1.6): SP60_RS00175 (WP_053950721.1, 318 aa)
- BirA2, Biotin-protein ligase (COG0340; EC 6.3.4.15): SP60_RS03245 (WP_053951263.1, 250 aa)
Not found in this genome: CypX (COG2124), BioW (COG1424)
